L-tryptophan biosynthesis in Pedobacter caeni

Class: Amino-acid biosynthesis. Proteins placed by automatic annotation (unreviewed entries).

Sub-pathway: L-tryptophan from chorismate
Step 3 of 5: phosphoribosylanthranilate isomerase (EC 5.3.1.24). Genes: trpF (SAMN04488522_102920, A0A1M5AWQ7)
  N-(5-phospho-beta-D-ribosyl)anthranilate = 1-(2-carboxyphenylamino)-1-deoxy-D-ribulose 5-phosphate [RHEA:21540]
Step 4 of 5: indole-3-glycerol-phosphate synthase (EC 4.1.1.48). Genes: trpC (SAMN04488522_10713, A0A1M5LZG4)
  1-(2-carboxyphenylamino)-1-deoxy-D-ribulose 5-phosphate + H(+) = (1S,2R)-1-C-(indol-3-yl)glycerol 3-phosphate + CO2 + H2O [RHEA:23476]
Step 5 of 5: tryptophan synthase (EC 4.2.1.20). Genes: trpB (SAMN04488522_102921, A0A1M5AWN6), trpA (SAMN04488522_102922, A0A1M5AXT4)
  (1S,2R)-1-C-(indol-3-yl)glycerol 3-phosphate + L-serine = D-glyceraldehyde 3-phosphate + L-tryptophan + H2O [RHEA:10532]
